Organism: Erigeron canadensis
Source: MapMan bin assignment (PLAZA 5.0)

Genes assigned to this bin (21):
ECA240G0350, ECA234G0455, ECA238G1773, ECA248G1396, ECA248G1883, ECA247G2284, ECA247G0415, ECA248G3251, ECA248G1255, ECA247G1354, ECA248G3940, ECA234G4234, ECA232G4362, ECA248G0120, ECA247G2685, ECA240G3422, ECA247G3349, ECA247G3866, ECA236G3284, ECA247G2209, ECA236G1925

MapMan bin: Enzyme classification > EC_2 transferases > EC_2.8 transferase transferring sulfur-containing group
Identifier: 50.2.8
Parent bin: Enzyme classification > EC_2 transferases
